Gap junction - Macaca mulatta (rhesus monkey)
KEGG pathway mcc04540
Organism: Macaca mulatta (rhesus monkey) (Eukaryotes > Animals > Mammals > Primates)
Projected from a reference pathway through KEGG orthologs, so not all of it need apply to this organism.
Class: Cellular Processes > Cellular community - eukaryotes

Gap junctions contain intercellular channels that allow direct communication between the cytosolic compartments of adjacent cells. Each gap junction channel is formed by docking of two 'hemichannels', each containing six connexins, contributed by each neighboring cell. These channels permit the direct transfer of small molecules including ions, amino acids, nucleotides, second messengers and other metabolites between adjacent cells. Gap junctional communication is essential for many physiological events, including embryonic development, electrical coupling, metabolic transport, apoptosis, and tissue homeostasis. Communication through Gap Junction is sensitive to a variety of stimuli, including changes in the level of intracellular Ca2+, pH, transjunctional applied voltage and phosphorylation/dephosphorylation processes. This figure represents the possible activation routes of different protein kinases involved in Cx43 and Cx36 phosphorylation.

## Interactions and regulation (reference wiring, genes placed by orthology)
* Key: -> activation, -| inhibition, => induced expression, =| repressed expression, --- binding, -+- dissociation, ..> indirect effect, -/- lost interaction, ... state change.
* LPAR1 is linked to 1-Acyl-sn-glycerol 3-phosphate (relation type not given)
* LPAR1 -> GNAI3/GNAI2/GNAI1
* GNAI3/GNAI2/GNAI1 -> HRAS/KRAS/NRAS
* HRAS/KRAS/NRAS -> RAF1
* RAF1 -> MAP2K1/MAP2K2
* MAP2K1/MAP2K2 -> MAPK1/MAPK3
* MAPK1/MAPK3 -| GJA1/GJD2 (phosphorylation)
* GJA1/GJD2 --- GJA1/GJD2; TJP1
* GJA1 --- GJA1
* EGF group (EGF, PDGFA, PDGFB, PDGFC, PDGFD) -> EGFR/PDGFRA/PDGFRB
* EGFR/PDGFRA/PDGFRB -> GRB2; SRC
* GRB2 -> SOS2/SOS1
* SOS2/SOS1 -> HRAS/KRAS/NRAS
* SRC -> MAP3K2
* SRC ..> GJA1/GJD2
* MAP3K2 -> MAP2K5
* MAP2K5 -> MAPK7
* MAPK7 -| GJA1/GJD2 (phosphorylation)
* CSNK1D -> GJA1 (phosphorylation)
* GJA1 --- TUBA1A group (TUBA1A, TUBA4A, TUBA1B, TUBA8, TUBA3E, TUBAL3, 707215 [TUBA], 710110 [TUBA]); TUBB4B group (TUBB4B, TUBB6, TUBB, TUBB1, TUBB3, TUBB4A, TUBB2B, TUBB8, TUBB2A, 106996033 [TUBB], 708952 [TUBB], 712533 [TUBB], 720677 [TUBB], 722862 [TUBB])
* ADRB1 is linked to L-Noradrenaline (relation type not given)
* ADRB1 -> 100424899 [GNAS]/694289 [GNAS]
* 100424899 [GNAS]/694289 [GNAS] -> ADCY1 group (ADCY1, ADCY2, ADCY3, ADCY4, ADCY5, ADCY6, ADCY7, ADCY8, ADCY9)
* ADCY1 group is linked to PRKACG/PRKACB/PRKACA via 3',5'-Cyclic AMP
* PRKACG/PRKACB/PRKACA ..> GJA1/GJD2
* CDK1 -| GJA1/GJD2 (phosphorylation)
* DRD1 is linked to Dopamine (relation type not given)
* DRD1 -> 100424899 [GNAS]/694289 [GNAS]
* DRD2 is linked to Dopamine (relation type not given)
* DRD2 -> GNAI3/GNAI2/GNAI1
* GNAI3/GNAI2/GNAI1 -| ADCY1 group
* HTR2A/HTR2C/HTR2B is linked to Serotonin (relation type not given)
* HTR2A/HTR2C/HTR2B -> GNAQ/GNA11
* GNAQ/GNA11 -> PLCB2 group (PLCB2, PLCB3, PLCB1, PLCB4)
* PLCB2 group is linked to PRKCA/PRKCB/PRKCG via Diacylglycerol
* PLCB2 group is linked to ITPR1/ITPR2/ITPR3 via D-myo-Inositol 1,4,5-trisphosphate
* PRKCA/PRKCB/PRKCG ..> GJA1/GJD2
* ITPR1/ITPR2/ITPR3 is linked to PRKCA/PRKCB/PRKCG via Calcium cation
* GRM1/GRM5 is linked to L-Glutamate (relation type not given)
* GRM1/GRM5 -> GNAQ/GNA11
* GUCY1A1 group (GUCY1A1, GUCY1A2, GUCY1B1, 114673584 [GUCY1B]) is linked to PRKG1/PRKG2 via 3',5'-Cyclic GMP
* GUCY1A1 group is linked to Nitric oxide (relation type not given)
* PRKG1/PRKG2 ..> GJA1/GJD2

## Genes
* MAP3K2 (100424131): mitogen-activated protein kinase kinase kinase 2 isoform X1 [K04420; EC 2.7.11.25]
* 100424899: neuroendocrine secretory protein 55 [K04632]
* GUCY1B1 (100424944): guanylate cyclase soluble subunit beta-1 [K12319; EC 4.6.1.2]
* TUBB4B (100425863): tubulin beta-4B chain [K07375]
* ADRB1 (100426598): beta-1 adrenergic receptor [K04141]
* 106996033: tubulin beta-8 chain-like [K07375]
* 114673584: LOW QUALITY PROTEIN: guanylate cyclase soluble subunit beta-2-like [K12319; EC 4.6.1.2]
* TUBB6 (114673745): tubulin beta-6 chain isoform X1 [K07375]
* TUBB (574113): tubulin beta chain [K07375]
* TUBA1A (574194): tubulin alpha-1A chain [K07374]
* EGFR (613027): epidermal growth factor receptor isoform X1 [K04361; EC 2.7.10.1]
* HTR2A (613032): 5-hydroxytryptamine receptor 2A [K04157]
* ADCY3 (693523): adenylate cyclase type 3 [K08043; EC 4.6.1.1]
* TUBB1 (693889): tubulin beta-1 chain [K07375]
* DRD2 (694181): D(2) dopamine receptor [K04145]
* 694289: guanine nucleotide-binding protein G(s) subunit alpha isoforms XLas isoform X2 [K04632]
* RAF1 (694725): RAF proto-oncogene serine/threonine-protein kinase [K04366; EC 2.7.11.1]
* ADCY7 (694730): adenylate cyclase type 7 [K08047; EC 4.6.1.1]
* ADCY2 (695328): adenylate cyclase type 2 [K08042; EC 4.6.1.1]
* ADCY8 (695792): adenylate cyclase type 8 isoform X1 [K08048; EC 4.6.1.1]
* PRKG2 (696308): cGMP-dependent protein kinase 2 isoform X1 [K19477; EC 2.7.11.12]
* PDGFRA (697002): platelet-derived growth factor receptor alpha [K04363; EC 2.7.10.1]
* ADCY1 (697230): adenylate cyclase type 1 isoform X1 [K08041; EC 4.6.1.1]
* GJD2 (697250): gap junction delta-2 protein [K07373]
* DRD1 (697796): D(1A) dopamine receptor [K04144]
* MAPK1 (698569): mitogen-activated protein kinase 1 [K04371; EC 2.7.11.24]
* EGF (698619): pro-epidermal growth factor isoform X2 [K04357]
* GRM1 (698736): metabotropic glutamate receptor 1 precursor [K04603]
* HRAS (698830): GTPase HRas [K02833]
* TUBB3 (699231): uncharacterized protein LOC699231 [K07375]
* CDK1 (699269): cyclin-dependent kinase 1 [K02087; EC 2.7.11.22, 2.7.11.23]
* GNAI3 (699310): guanine nucleotide-binding protein G(k) subunit alpha [K04630]
* GUCY1A1 (699365): guanylate cyclase soluble subunit alpha-1 isoform X2 [K12318; EC 4.6.1.2]
* PDGFC (700236): platelet-derived growth factor C [K05450]
* PRKACG (700652): cAMP-dependent protein kinase catalytic subunit gamma [K04345; EC 2.7.11.11]
* SRC (701057): proto-oncogene tyrosine-protein kinase Src [K05704; EC 2.7.10.2]
* PRKCB (701195): protein kinase C beta type [K19662; EC 2.7.11.13]
* PLCB2 (701951): 1-phosphatidylinositol 4,5-bisphosphate phosphodiesterase beta-2 [K05858; EC 3.1.4.11]
* GRB2 (702041): growth factor receptor-bound protein 2 [K04364]
* TUBA4A (702583): tubulin alpha-4A chain isoform X1 [K07374]
* MAPK7 (702837): mitogen-activated protein kinase 7 isoform X4 [K04464; EC 2.7.11.24]
* TUBB4A (703019): tubulin beta-4A chain [K07375]
* PDGFB (703173): platelet-derived growth factor subunit B [K17386]
* PRKG1 (703356): cGMP-dependent protein kinase 1 isoform X2 [K07376; EC 2.7.11.12]
* ITPR1 (703669): inositol 1,4,5-trisphosphate receptor type 1 isoform X1 [K04958]
* GNAI2 (703780): guanine nucleotide-binding protein G(i) subunit alpha-2 [K04630]
* PDGFD (704310): platelet-derived growth factor D isoform X2 [K05450]
* GRM5 (705445): metabotropic glutamate receptor 5 isoform X1 [K04604]
* SOS2 (705601): son of sevenless homolog 2 [K03099]
* GNAQ (705680): guanine nucleotide-binding protein G(q) subunit alpha [K04634]
* GUCY1A2 (706615): guanylate cyclase soluble subunit alpha-2 [K12318; EC 4.6.1.2]
* ADCY9 (706789): adenylate cyclase type 9 isoform X1 [K08049; EC 4.6.1.1]
* 707215: tubulin alpha-3 chain [K07374]
* PDGFA (707725): platelet-derived growth factor subunit A isoform X1 [K04359]
* KRAS (707977): GTPase KRas [K07827]
* ADCY6 (707978): adenylate cyclase type 6 isoform X1 [K08046; EC 4.6.1.1]
* HTR2C (708141): 5-hydroxytryptamine receptor 2C isoform X1 [K04157]
* TUBB2B (708415): tubulin beta-2B chain [K07375]
* ITPR2 (708714): inositol 1,4,5-trisphosphate receptor type 2 isoform X1 [K04959]
* MAPK3 (708938): mitogen-activated protein kinase 3 isoform X1 [K04371; EC 2.7.11.24]
* GNAI1 (708940): guanine nucleotide-binding protein G(i) subunit alpha-1 isoform X1 [K04630]
* 708952: tubulin beta-8 chain-like [K07375]
* NRAS (709089): GTPase NRas [K07828]
* LPAR1 (709208): lysophosphatidic acid receptor 1 [K04289]
* TUBB8 (709331): tubulin beta-8 chain [K07375]
* TUBA1B (709643): tubulin alpha-1B chain [K07374]
* PRKACB (709728): cAMP-dependent protein kinase catalytic subunit beta [K04345; EC 2.7.11.11]
* 710110: tubulin alpha-1C chain isoform X1 [K07374]
* TUBA8 (710378): tubulin alpha-8 chain isoform X1 [K07374]
* MAP2K1 (710415): dual specificity mitogen-activated protein kinase kinase 1 [K04368; EC 2.7.12.2]
* PDGFRB (711353): platelet-derived growth factor receptor beta [K05089; EC 2.7.10.1]
* MAP2K5 (711672): dual specificity mitogen-activated protein kinase kinase 5 isoform X4 [K04463; EC 2.7.12.2]
* HTR2B (711808): 5-hydroxytryptamine receptor 2B isoform X1 [K04157]
* 712533: tubulin beta-8 chain-like [K07375]
* SOS1 (713777): son of sevenless homolog 1 isoform X1 [K03099]
* GJA1 (714344): gap junction alpha-1 protein [K07372]
* ADCY4 (714684): adenylate cyclase type 4 isoform X1 [K08044; EC 4.6.1.1]
* ADCY5 (715897): adenylate cyclase type 5 [K08045; EC 4.6.1.1]
* PLCB3 (717764): 1-phosphatidylinositol 4,5-bisphosphate phosphodiesterase beta-3 [K05858; EC 3.1.4.11]
* TUBA3E (718034): tubulin alpha-3E chain [K07374]
* ITPR3 (718040): inositol 1,4,5-trisphosphate receptor type 3 isoform X1 [K04960]
* PLCB1 (718387): 1-phosphatidylinositol 4,5-bisphosphate phosphodiesterase beta-1 [K05858; EC 3.1.4.11]
* PRKCA (718412): protein kinase C alpha type [K02677; EC 2.7.11.13]
* PLCB4 (718418): 1-phosphatidylinositol 4,5-bisphosphate phosphodiesterase beta-4 isoform X3 [K05858; EC 3.1.4.11]
* PRKACA (718632): cAMP-dependent protein kinase catalytic subunit alpha isoform X1 [K04345; EC 2.7.11.11]
* CSNK1D (719479): casein kinase I isoform X1 [K08959; EC 2.7.11.1]
* PRKCG (720263): protein kinase C gamma type [K19663; EC 2.7.11.13]
* TJP1 (720550): tight junction protein ZO-1 isoform X6 [K05701]
* 720677: tubulin beta-8 chain-like isoform X1 [K07375]
* GNA11 (721649): guanine nucleotide-binding protein subunit alpha-11 [K04635]
* MAP2K2 (721821): dual specificity mitogen-activated protein kinase kinase 2 isoform X1 [K04369; EC 2.7.12.2]
* TUBAL3 (722506): tubulin alpha chain-like 3 [K07374]
* 722862: tubulin beta-8 chain [K07375]
* TUBB2A (722929): tubulin beta-2A chain [K07375]

## Compounds on the reference map, across all species
L-Glutamate; Calcium cation; Diacylglycerol; Nitric oxide; L-Noradrenaline; 3',5'-Cyclic AMP; 1-Acyl-sn-glycerol 3-phosphate; Serotonin; 3',5'-Cyclic GMP; D-myo-Inositol 1,4,5-trisphosphate; Dopamine

## Related pathways
* MAPK signaling pathway; Calcium signaling pathway; Cytokine-cytokine receptor interaction; Phosphatidylinositol signaling system; Neuroactive ligand-receptor interaction

## References
* Saez JC et al. Plasma membrane channels formed by connexins: their regulation and functions. Physiol Rev 83:1359-400 (2003) doi:10.1152/physrev.00007.2003
* Warn-Cramer BJ and Lau AF. Regulation of gap junctions by tyrosine protein kinases. Biochim Biophys Acta 1662:81-95 (2004) doi:10.1016/j.bbamem.2003.10.018
* Warn-Cramer BJ et al. Regulation of connexin-43 gap junctional intercellular communication by mitogen-activated protein kinase. J Biol Chem 273:9188-96 (1998) PMID:9535909
* Roerig B and Feller MB. Neurotransmitters and gap junctions in developing neural circuits. Brain Res Brain Res Rev 32:86-114 (2000) doi:10.1016/S0165-0173(99)00069-7
* Hatton GI. Synaptic modulation of neuronal coupling. Cell Biol Int 22:765-80 (1998) doi:10.1006/cbir.1998.0386
* Cruciani V and Mikalsen SO. Connexins, gap junctional intercellular communication and kinases. Biol Cell 94:433-43 (2002) doi:10.1016/S0248-4900(02)00014-X
* Giepmans BN. Gap junctions and connexin-interacting proteins. Cardiovasc Res 62:233-45 (2004) doi:10.1016/j.cardiores.2003.12.009
* Laird DW. Connexin phosphorylation as a regulatory event linked to gap junction internalization and degradation. Biochim Biophys Acta 1711:172-82 (2005) doi:10.1016/j.bbamem.2004.09.009
* Peracchia C. Chemical gating of gap junction channels; roles of calcium, pH and calmodulin. Biochim Biophys Acta 1662:61-80 (2004) doi:10.1016/j.bbamem.2003.10.020
* Bukauskas FF and Verselis VK. Gap junction channel gating. Biochim Biophys Acta 1662:42-60 (2004) doi:10.1016/j.bbamem.2004.01.008
